L-kynurenine degradation in Marilutibacter alkalisoli

Class: Amino-acid degradation. Proteins placed by automatic annotation (unreviewed entries).

Sub-pathway: L-alanine and anthranilate from L-kynurenine
Step 1 of 1: kynureninase (EC 3.7.1.3). Genes: kynU (FKV23_07520, A0A514BSG3)
  L-kynurenine + H2O = anthranilate + L-alanine + H(+) [RHEA:16813]
  3-hydroxy-L-kynurenine + H2O = 3-hydroxyanthranilate + L-alanine + H(+) [RHEA:25143]
